Cell Envelope Biosynthesis in Colwellia agarivorans QM50
Subsystem of EMBL GEMs Colwellia agarivorans QM50, a genome-scale metabolic model of Colwellia agarivorans QM50. It holds 106 reactions and 48 genes.
The model file names no subsystems; reactions are grouped by the subsystem or pathway that their identifiers have in BiGG, VMH, KEGG or MetaCyc, so a group may be only a fragment of its pathway.

reaction | equation | compartment | EC | gene rule | PMID
3-oxoacyl-[acyl-carrier-protein] reductase (n-C4:0) | Acetoacetyl-ACP + H+ + Nicotinamide adenine dinucleotide phosphate - reduced ⇌ (3R)-3-Hydroxyacyl-[acyl-carrier protein] + Nicotinamide adenine dinucleotide phosphate | cytosol | 1.1.1.100 | WP_077337816.1 or WP_077341979.1 or WP_077342834.1 | -
3-hydroxyacyl-[acyl-carrier-protein] dehydratase (n-C4:0) | (3R)-3-Hydroxyacyl-[acyl-carrier protein] → But-2-enoyl-[acyl-carrier protein] + H2O | cytosol | 4.2.1.58 | WP_076419921.1 or WP_077337970.1 | -
Enoyl-[acyl-carrier-protein] reductase (NADPH) (n-C4:0) | But-2-enoyl-[acyl-carrier protein] + H+ + Nicotinamide adenine dinucleotide phosphate - reduced → Butyryl-ACP (n-C4:0ACP) + Nicotinamide adenine dinucleotide phosphate | cytosol | 2.3.1.86 | - | -
3-oxoacyl-[acyl-carrier-protein] synthase (n-C6:0) | Butyryl-ACP (n-C4:0ACP) + H+ + Malonyl-[acyl-carrier protein] → 3-Oxohexanoyl-[acyl-carrier protein] + Acyl carrier protein + CO2 | cytosol | 2.3.1.86 | WP_077338479.1 or WP_077338720.1 or WP_077338721.1 or WP_077339572.1 or WP_077341520.1 or WP_077342832.1 | -
3-oxoacyl-[acyl-carrier-protein] reductase (n-C6:0) | 3-Oxohexanoyl-[acyl-carrier protein] + H+ + Nicotinamide adenine dinucleotide phosphate - reduced ⇌ (R)-3-Hydroxyhexanoyl-[acyl-carrier protein] + Nicotinamide adenine dinucleotide phosphate | cytosol | 2.3.1.86 | WP_077337816.1 or WP_077341979.1 or WP_077342834.1 | -
3-hydroxyacyl-[acyl-carrier-protein] dehydratase (n-C6:0) | (R)-3-Hydroxyhexanoyl-[acyl-carrier protein] → H2O + Trans-Hex-2-enoyl-[acyl-carrier protein] | cytosol | 4.2.1.59 | WP_076419921.1 or WP_077337970.1 | -
Enoyl-[acyl-carrier-protein] reductase (NADPH) (n-C6:0) | H+ + Nicotinamide adenine dinucleotide phosphate - reduced + Trans-Hex-2-enoyl-[acyl-carrier protein] → Hexanoyl-ACP (n-C6:0ACP) + Nicotinamide adenine dinucleotide phosphate | cytosol | 2.3.1.86 | - | -
3-oxoacyl-[acyl-carrier-protein] synthase (n-C8:0) | H+ + Hexanoyl-ACP (n-C6:0ACP) + Malonyl-[acyl-carrier protein] → 3-Oxooctanoyl-[acyl-carrier protein] + Acyl carrier protein + CO2 | cytosol | 2.3.1.86 | WP_077338479.1 or WP_077338720.1 or WP_077338721.1 or WP_077339572.1 or WP_077341520.1 or WP_077342832.1 | -
3-oxoacyl-[acyl-carrier-protein] reductase (n-C8:0) | 3-Oxooctanoyl-[acyl-carrier protein] + H+ + Nicotinamide adenine dinucleotide phosphate - reduced ⇌ (R)-3-Hydroxyoctanoyl-[acyl-carrier protein] + Nicotinamide adenine dinucleotide phosphate | cytosol | 2.3.1.86 | WP_077337816.1 or WP_077341979.1 or WP_077342834.1 | -
3-hydroxyacyl-[acyl-carrier-protein] dehydratase (n-C8:0) | (R)-3-Hydroxyoctanoyl-[acyl-carrier protein] → H2O + Trans-Oct-2-enoyl-[acyl-carrier protein] | cytosol | 4.2.1.59 | WP_076419921.1 or WP_077337970.1 | -
Enoyl-[acyl-carrier-protein] reductase (NADPH) (n-C8:0) | H+ + Nicotinamide adenine dinucleotide phosphate - reduced + Trans-Oct-2-enoyl-[acyl-carrier protein] → Nicotinamide adenine dinucleotide phosphate + Octanoyl-ACP (n-C8:0ACP) | cytosol | 2.3.1.86 | - | -
3-oxoacyl-[acyl-carrier-protein] synthase (n-C10:0) | H+ + Malonyl-[acyl-carrier protein] + Octanoyl-ACP (n-C8:0ACP) → 3-Oxodecanoyl-[acyl-carrier protein] + Acyl carrier protein + CO2 | cytosol | 2.3.1.86 | WP_077338479.1 or WP_077338720.1 or WP_077338721.1 or WP_077339572.1 or WP_077341520.1 or WP_077342832.1 | -
3-oxoacyl-[acyl-carrier-protein] reductase (n-C10:0) | 3-Oxodecanoyl-[acyl-carrier protein] + H+ + Nicotinamide adenine dinucleotide phosphate - reduced ⇌ (R)-3-Hydroxydecanoyl-[acyl-carrier protein] + Nicotinamide adenine dinucleotide phosphate | cytosol | 2.3.1.86 | WP_077337816.1 or WP_077341979.1 or WP_077342834.1 | -
3-hydroxyacyl-[acyl-carrier-protein] dehydratase (n-C10:0) | (R)-3-Hydroxydecanoyl-[acyl-carrier protein] → H2O + Trans-Dec-2-enoyl-[acyl-carrier protein] | cytosol | 4.2.1.59 | WP_076419921.1 or WP_077337970.1 | -
Trans-2-decenoyl-ACP isomerase | Trans-Dec-2-enoyl-[acyl-carrier protein] ⇌ Cis-dec-3-enoyl-[acyl-carrier protein] (n-C10:1) | cytosol | - | WP_076419921.1 | -
3-oxoacyl-[acyl-carrier-protein] synthase (n-C12:1) | Cis-dec-3-enoyl-[acyl-carrier protein] (n-C10:1) + H+ + Malonyl-[acyl-carrier protein] → 3-oxo-cis-dodec-5-enoyl-[acyl-carrier protein] + Acyl carrier protein + CO2 | cytosol | 2.3.1.41 | WP_077338479.1 or WP_077338720.1 or WP_077338721.1 or WP_077339572.1 or WP_077341520.1 | -
3-oxoacyl-[acyl-carrier-protein] reductase (n-C12:1) | 3-oxo-cis-dodec-5-enoyl-[acyl-carrier protein] + H+ + Nicotinamide adenine dinucleotide phosphate - reduced → (R)-3-hydroxy-cis-dodec-5-enoyl-[acyl-carrier protein] + Nicotinamide adenine dinucleotide phosphate | cytosol | 1.1.1.100 | WP_077337816.1 or WP_077341979.1 or WP_077342834.1 | -
3-hydroxyacyl-[acyl-carrier-protein] dehydratase (n-C12:1) | (R)-3-hydroxy-cis-dodec-5-enoyl-[acyl-carrier protein] → H2O + Trans-3-cis-5-dodecenoyl-[acyl-carrier protein] | cytosol | 4.2.1.61 | WP_076419921.1 or WP_077337970.1 | -
Enoyl-[acyl-carrier-protein] reductase (NADPH) (n-C12:1) | H+ + Nicotinamide adenine dinucleotide phosphate - reduced + Trans-3-cis-5-dodecenoyl-[acyl-carrier protein] → Cis-dodec-5-enoyl-[acyl-carrier protein] (n-C12:1) + Nicotinamide adenine dinucleotide phosphate | cytosol | 1.3.1.10 | - | -
3-oxoacyl-[acyl-carrier-protein] synthase (n-C14:1) | Cis-dodec-5-enoyl-[acyl-carrier protein] (n-C12:1) + H+ + Malonyl-[acyl-carrier protein] → 3-oxo-cis-myristol-7-eoyl-[acyl-carrier protein] + Acyl carrier protein + CO2 | cytosol | 2.3.1.41 | WP_077338479.1 or WP_077338720.1 or WP_077338721.1 or WP_077339572.1 or WP_077341520.1 | -
3-oxoacyl-[acyl-carrier-protein] reductase (n-C14:1) | 3-oxo-cis-myristol-7-eoyl-[acyl-carrier protein] + H+ + Nicotinamide adenine dinucleotide phosphate - reduced → (R)-3-hydroxy-cis-myristol-7-eoyl-[acyl-carrier protein] + Nicotinamide adenine dinucleotide phosphate | cytosol | 1.1.1.100 | WP_077337816.1 or WP_077341979.1 or WP_077342834.1 | -
3-hydroxyacyl-[acyl-carrier-protein] dehydratase (n-C14:1) | (R)-3-hydroxy-cis-myristol-7-eoyl-[acyl-carrier protein] → H2O + Trans-3-cis-7-myristoleoyl-[acyl-carrier protein] | cytosol | 4.2.1.61 | WP_076419921.1 or WP_077337970.1 | -
Enoyl-[acyl-carrier-protein] reductase (NADPH) (n-C14:1) | H+ + Nicotinamide adenine dinucleotide phosphate - reduced + Trans-3-cis-7-myristoleoyl-[acyl-carrier protein] → Nicotinamide adenine dinucleotide phosphate + Cis-tetradec-7-enoyl-[acyl-carrier protein] (n-C14:1) | cytosol | 1.3.1.10 | - | -
3-oxoacyl-[acyl-carrier-protein] synthase (n-C16:1) | H+ + Malonyl-[acyl-carrier protein] + Cis-tetradec-7-enoyl-[acyl-carrier protein] (n-C14:1) → 3-oxo-cis-palm-9-eoyl-[acyl-carrier protein] + Acyl carrier protein + CO2 | cytosol | 2.3.1.41 | WP_077338479.1 or WP_077338720.1 or WP_077338721.1 or WP_077339572.1 or WP_077341520.1 | -
3-oxoacyl-[acyl-carrier-protein] reductase (n-C16:1) | 3-oxo-cis-palm-9-eoyl-[acyl-carrier protein] + H+ + Nicotinamide adenine dinucleotide phosphate - reduced → (R)-3-hydroxy-cis-palm-9-eoyl-[acyl-carrier protein] + Nicotinamide adenine dinucleotide phosphate | cytosol | 1.1.1.100 | WP_077337816.1 or WP_077341979.1 or WP_077342834.1 | -
3-hydroxyacyl-[acyl-carrier-protein] dehydratase (n-C16:1) | (R)-3-hydroxy-cis-palm-9-eoyl-[acyl-carrier protein] → H2O + Trans-3-cis-9-palmitoleoyl-[acyl-carrier protein] | cytosol | 4.2.1.61 | WP_076419921.1 or WP_077337970.1 | -
Enoyl-[acyl-carrier-protein] reductase (NADPH) (n-C16:1) | H+ + Nicotinamide adenine dinucleotide phosphate - reduced + Trans-3-cis-9-palmitoleoyl-[acyl-carrier protein] → Cis-hexadec-9-enoyl-[acyl-carrier protein] (n-C16:1) + Nicotinamide adenine dinucleotide phosphate | cytosol | 1.3.1.10 | - | -
3-oxoacyl-[acyl-carrier-protein] synthase (n-C18:1) | H+ + Cis-hexadec-9-enoyl-[acyl-carrier protein] (n-C16:1) + Malonyl-[acyl-carrier protein] → 3-oxo-cis-vacc-11-enoyl-[acyl-carrier protein] + Acyl carrier protein + CO2 | cytosol | 2.3.1.179 | WP_077338479.1 or WP_077338720.1 or WP_077338721.1 or WP_077339572.1 or WP_077341520.1 or WP_077342832.1 | -
3-oxoacyl-[acyl-carrier-protein] reductase (n-C18:1) | 3-oxo-cis-vacc-11-enoyl-[acyl-carrier protein] + H+ + Nicotinamide adenine dinucleotide phosphate - reduced → (R)-3-hydroxy-cis-vacc-11-enoyl-[acyl-carrier protein] + Nicotinamide adenine dinucleotide phosphate | cytosol | 1.1.1.100 | WP_077337816.1 or WP_077341979.1 or WP_077342834.1 | -
3-hydroxyacyl-[acyl-carrier-protein] dehydratase (n-C18:1) | (R)-3-hydroxy-cis-vacc-11-enoyl-[acyl-carrier protein] → H2O + Trans-3-cis-11-vacceoyl-[acyl-carrier protein] | cytosol | 4.2.1.61 | WP_076419921.1 or WP_077337970.1 | -
Enoyl-[acyl-carrier-protein] reductase (NADH) (n-C18:1) | H+ + Nicotinamide adenine dinucleotide - reduced + Trans-3-cis-11-vacceoyl-[acyl-carrier protein] → Nicotinamide adenine dinucleotide + Cis-octadec-11-enoyl-[acyl-carrier protein] (n-C18:1) | cytosol | 1.3.1.9 | - | -
Acyl-[acyl-carrier-protein] synthetase (n-C14:0) | Acyl carrier protein + ATP + Tetradecanoate (n-C14:0) → AMP + Myristoyl-ACP (n-C14:0ACP) + Diphosphate | cytosol | 6.2.1.20 | WP_076417854.1 and WP_077338729.1 | -
3-oxoacyl-[acyl-carrier-protein] synthase (n-C16:0) | H+ + Malonyl-[acyl-carrier protein] + Myristoyl-ACP (n-C14:0ACP) → 3-Oxohexadecanoyl-[acyl-carrier protein] + Acyl carrier protein + CO2 | cytosol | 2.3.1.86 | WP_077338479.1 or WP_077338720.1 or WP_077338721.1 or WP_077339572.1 or WP_077341520.1 or WP_077342832.1 | -
3-oxoacyl-[acyl-carrier-protein] reductase (n-C16:0) | 3-Oxohexadecanoyl-[acyl-carrier protein] + H+ + Nicotinamide adenine dinucleotide phosphate - reduced ⇌ R-3-hydroxypalmitoyl-[acyl-carrier protein] + Nicotinamide adenine dinucleotide phosphate | cytosol | 2.3.1.86 | WP_077337816.1 or WP_077341979.1 or WP_077342834.1 | -
3-hydroxyacyl-[acyl-carrier-protein] dehydratase (n-C16:0) | R-3-hydroxypalmitoyl-[acyl-carrier protein] → H2O + Trans-Hexadec-2-enoyl-[acyl-carrier protein] | cytosol | 4.2.1.59 | WP_076419921.1 or WP_077337970.1 | -
Enoyl-[acyl-carrier-protein] reductase (NADPH) (n-C16:0) | H+ + Nicotinamide adenine dinucleotide phosphate - reduced + Trans-Hexadec-2-enoyl-[acyl-carrier protein] → Nicotinamide adenine dinucleotide phosphate + Palmitoyl-ACP (n-C16:0ACP) | cytosol | 1.3.1.10 | - | -
3-oxoacyl-[acyl-carrier-protein] synthase (n-C18:0) | H+ + Malonyl-[acyl-carrier protein] + Palmitoyl-ACP (n-C16:0ACP) → 3-Oxooctadecanoyl-[acyl-carrier protein] + Acyl carrier protein + CO2 | cytosol | 2.3.1.41 | WP_077338479.1 or WP_077338720.1 or WP_077338721.1 or WP_077339572.1 or WP_077341520.1 or WP_077342832.1 | -
3-oxoacyl-[acyl-carrier-protein] reductase (n-C18:0) | 3-Oxooctadecanoyl-[acyl-carrier protein] + H+ + Nicotinamide adenine dinucleotide phosphate - reduced ⇌ (R)-3-Hydroxyoctadecanoyl-[acyl-carrier protein] + Nicotinamide adenine dinucleotide phosphate | cytosol | 1.1.1.100 | WP_077337816.1 or WP_077341979.1 or WP_077342834.1 | -
3-hydroxyacyl-[acyl-carrier-protein] dehydratase (n-C18:0) | (R)-3-Hydroxyoctadecanoyl-[acyl-carrier protein] → H2O + Trans-octadec-2-enoyl-[acyl-carrier protein] | cytosol | 4.2.1.61 | WP_076419921.1 or WP_077337970.1 | -
Enoyl-[acyl-carrier-protein] reductase (NADH) (n-C18:0) | H+ + Nicotinamide adenine dinucleotide - reduced + Trans-octadec-2-enoyl-[acyl-carrier protein] → Nicotinamide adenine dinucleotide + Octadecanoyl-ACP (n-C18:0ACP) | cytosol | 1.3.1.9 | - | -
Acyl-[acyl-carrier-protein] synthetase  (n-C14:1) | Acyl carrier protein + ATP + Tetradecenoate (n-C14:1) → AMP + Diphosphate + Cis-tetradec-7-enoyl-[acyl-carrier protein] (n-C14:1) | cytosol | 6.2.1.20 | WP_076417854.1 and WP_077338729.1 | -
Acyl-[acyl-carrier-protein] synthetase  (n-C16:0) | Acyl carrier protein + ATP + Hexadecanoate (n-C16:0) → AMP + Palmitoyl-ACP (n-C16:0ACP) + Diphosphate | cytosol | 6.2.1.20 | WP_076417854.1 and WP_077338729.1 | -
Acyl-[acyl-carrier-protein] synthetase  (n-C16:1) | Acyl carrier protein + ATP + Hexadecenoate (n-C16:1) → AMP + Cis-hexadec-9-enoyl-[acyl-carrier protein] (n-C16:1) + Diphosphate | cytosol | - | WP_076417854.1 and WP_077338729.1 | -
Acyl-[acyl-carrier-protein] synthetase  (n-C18:1) | Acyl carrier protein + ATP + Octadecenoate (n-C18:1) → AMP + Cis-octadec-11-enoyl-[acyl-carrier protein] (n-C18:1) + Diphosphate | cytosol | - | WP_076417854.1 and WP_077338729.1 | -
Acyl-[acyl-carrier-protein] synthetase  (n-C18:0) | Acyl carrier protein + ATP + Octadecanoate (n-C18:0) → AMP + Octadecanoyl-ACP (n-C18:0ACP) + Diphosphate | cytosol | 6.2.1.20 | WP_076417854.1 and WP_077338729.1 | -
Acyl-[acyl-carrier-protein] synthetase  (n-C12:0) | Acyl carrier protein + ATP + Dodecanoate (n-C12:0) → AMP + Dodecanoyl-ACP (n-C12:0ACP) + Diphosphate | cytosol | 6.2.1. | WP_076417854.1 and WP_077338729.1 | -
3-oxoacyl-[acyl-carrier-protein] synthase (n-C14:0) | Dodecanoyl-ACP (n-C12:0ACP) + H+ + Malonyl-[acyl-carrier protein] → 3-Oxotetradecanoyl-[acyl-carrier protein] + Acyl carrier protein + CO2 | cytosol | 2.3.1.86 | WP_077338479.1 or WP_077338720.1 or WP_077338721.1 or WP_077339572.1 or WP_077341520.1 or WP_077342832.1 | -
3-oxoacyl-[acyl-carrier-protein] reductase (n-C14:0) | 3-Oxotetradecanoyl-[acyl-carrier protein] + H+ + Nicotinamide adenine dinucleotide phosphate - reduced ⇌ (R)-3-Hydroxytetradecanoyl-[acyl-carrier protein] + Nicotinamide adenine dinucleotide phosphate | cytosol | 2.3.1.86 | WP_077337816.1 or WP_077341979.1 or WP_077342834.1 | -
3-hydroxyacyl-[acyl-carrier-protein] dehydratase (n-C14:0) | (R)-3-Hydroxytetradecanoyl-[acyl-carrier protein] → H2O + Trans-Tetradec-2-enoyl-[acyl-carrier protein] | cytosol | 4.2.1.59 | WP_076419921.1 or WP_077337970.1 | -
Enoyl-[acyl-carrier-protein] reductase (NADPH) (n-C14:0) | H+ + Nicotinamide adenine dinucleotide phosphate - reduced + Trans-Tetradec-2-enoyl-[acyl-carrier protein] → Myristoyl-ACP (n-C14:0ACP) + Nicotinamide adenine dinucleotide phosphate | cytosol | 2.3.1.86 | - | -
Acyl-[acyl-carrier-protein] synthetase  (n-C10:0) | Acyl carrier protein + ATP + Decanoate (n-C10:0) → AMP + Decanoyl-ACP (n-C10:0ACP) + Diphosphate | cytosol | 6.2.1.20 | WP_076417854.1 and WP_077338729.1 | -
3-oxoacyl-[acyl-carrier-protein] synthase (n-C12:0) | Decanoyl-ACP (n-C10:0ACP) + H+ + Malonyl-[acyl-carrier protein] → 3-Oxododecanoyl-[acyl-carrier protein] + Acyl carrier protein + CO2 | cytosol | 2.3.1.86 | WP_077338479.1 or WP_077338720.1 or WP_077338721.1 or WP_077339572.1 or WP_077341520.1 or WP_077342832.1 | -
3-oxoacyl-[acyl-carrier-protein] reductase (n-C12:0) | 3-Oxododecanoyl-[acyl-carrier protein] + H+ + Nicotinamide adenine dinucleotide phosphate - reduced ⇌ (R)-3-Hydroxydodecanoyl-[acyl-carrier protein] + Nicotinamide adenine dinucleotide phosphate | cytosol | 2.3.1.86 | WP_077337816.1 or WP_077341979.1 or WP_077342834.1 | -
3-hydroxyacyl-[acyl-carrier-protein] dehydratase (n-C12:0) | (R)-3-Hydroxydodecanoyl-[acyl-carrier protein] → H2O + Trans-Dodec-2-enoyl-[acyl-carrier protein] | cytosol | 4.2.1.59 | WP_076419921.1 or WP_077337970.1 | -
Enoyl-[acyl-carrier-protein] reductase (NADPH) (n-C12:0) | H+ + Nicotinamide adenine dinucleotide phosphate - reduced + Trans-Dodec-2-enoyl-[acyl-carrier protein] → Dodecanoyl-ACP (n-C12:0ACP) + Nicotinamide adenine dinucleotide phosphate | cytosol | 2.3.1.86 | - | -
Acyl-[acyl-carrier-protein] synthetase  (n-C8:0) | Acyl carrier protein + ATP + Octanoate (n-C8:0) → AMP + Octanoyl-ACP (n-C8:0ACP) + Diphosphate | cytosol | 6.2.1. | WP_076417854.1 and WP_077338729.1 | -
D-alanine-D-alanine ligase (reversible) | 2 D-Alanine + ATP ⇌ ADP + D-Alanyl-D-alanine + H+ + Phosphate | cytosol | 6.3.2.4 | WP_077339472.1 | -
UDP-N-acetylmuramoyl-L-alanyl-D-glutamyl-meso-2,6-diaminopimeloyl-D-alanyl-D-alanine synthetase | D-Alanyl-D-alanine + ATP + UDP-N-acetylmuramoyl-L-alanyl-D-gamma-glutamyl-meso-2,6-diaminopimelate → ADP + H+ + Phosphate + UDP-N-acetylmuramoyl-L-alanyl-D-glutamyl-meso-2,6-diaminopimeloyl-D-alanyl-D-alanine | cytosol | 6.3.2.10 | WP_077339468.1 | -
Phospho-N-acetylmuramoyl-pentapeptide-transferase (meso-2,6-diaminopimelate) | Undecaprenyl phosphate + UDP-N-acetylmuramoyl-L-alanyl-D-glutamyl-meso-2,6-diaminopimeloyl-D-alanyl-D-alanine → Undecaprenyl-diphospho-N-acetylmuramoyl-L-alanyl-D-glutamyl-meso-2,6-diaminopimeloyl-D-alanyl-D-alanine + UMP | cytosol | 2.7.8.13 | WP_076418508.1 | -
UDP-N-acetylglucosamine-N-acetylmuramyl-(pentapeptide)pyrophosphoryl-undecaprenol N-acetylglucosamine transferase | UDP-N-acetyl-D-glucosamine + Undecaprenyl-diphospho-N-acetylmuramoyl-L-alanyl-D-glutamyl-meso-2,6-diaminopimeloyl-D-alanyl-D-alanine → H+ + Undecaprenyl-diphospho-N-acetylmuramoyl-(N-acetylglucosamine)-L-ala-D-glu-meso-2,6-diaminopimeloyl-D-ala-D-ala + UDP | cytosol | 2.4.1.227 | WP_077339471.1 | -
Fatty-acid-CoA ligase (decanoate transport via vectoral Co-A coupling) | ATP [cytosol] + Coenzyme A [cytosol] + Decanoate (n-C10:0) [periplasm] + H+ [periplasm] → AMP [cytosol] + Decanoyl-CoA (n-C10:0CoA) [cytosol] + H+ [cytosol] + Diphosphate [cytosol] | several | - | WP_077338293.1 | -
Fatty-acid-CoA thioesterase (decanoate) | Decanoyl-CoA (n-C10:0CoA) + H2O → Coenzyme A + Decanoate (n-C10:0) + H+ | cytosol | 3.1.2.2 | WP_077339921.1 | -
Fatty-acid-CoA ligase (dodecanoate transport via vectoral Co-A coupling) | ATP [cytosol] + Coenzyme A [cytosol] + Dodecanoate (n-C12:0) [periplasm] + H+ [periplasm] → AMP [cytosol] + Dodecanoyl-CoA (n-C12:0CoA) [cytosol] + H+ [cytosol] + Diphosphate [cytosol] | several | - | WP_077338293.1 | -
Fatty-acid-CoA thioesterase (dodecanoate) | Dodecanoyl-CoA (n-C12:0CoA) + H2O → Coenzyme A + Dodecanoate (n-C12:0) + H+ | cytosol | 3.1.2.2 | WP_077339921.1 | -
Fatty-acid-CoA ligase (tetradecanoate transport via vectoral Co-A coupling) | ATP [cytosol] + Coenzyme A [cytosol] + H+ [periplasm] + Tetradecanoate (n-C14:0) [periplasm] → AMP [cytosol] + H+ [cytosol] + Diphosphate [cytosol] + Tetradecanoyl-CoA (n-C14:0CoA) [cytosol] | several | - | WP_077338293.1 | -
Fatty-acid-CoA thioesterase (tetradecanoate) | H2O + Tetradecanoyl-CoA (n-C14:0CoA) → Coenzyme A + H+ + Tetradecanoate (n-C14:0) | cytosol | 3.1.2.2 | WP_076420717.1 or WP_077339921.1 | -
Fatty-acid-CoA ligase (tetradecenoate transport via vectoral Co-A coupling) | ATP [cytosol] + Coenzyme A [cytosol] + H+ [periplasm] + Tetradecenoate (n-C14:1) [periplasm] → AMP [cytosol] + H+ [cytosol] + Diphosphate [cytosol] + Tetradecenoyl-CoA (n-C14:1CoA) [cytosol] | several | - | WP_077338293.1 | -
Fatty-acid-CoA thioesterase (tetradecenoate) | H2O + Tetradecenoyl-CoA (n-C14:1CoA) → Coenzyme A + H+ + Tetradecenoate (n-C14:1) | cytosol | - | WP_077339921.1 | -
Fatty-acid-CoA ligase (hexadecanoate transport via vectoral Co-A coupling) | ATP [cytosol] + Coenzyme A [cytosol] + H+ [periplasm] + Hexadecanoate (n-C16:0) [periplasm] → AMP [cytosol] + H+ [cytosol] + Palmitoyl-CoA (n-C16:0CoA) [cytosol] + Diphosphate [cytosol] | several | - | WP_077338293.1 | -
Fatty-acid-CoA thioesterase (hexadecanoate) | H2O + Palmitoyl-CoA (n-C16:0CoA) → Coenzyme A + H+ + Hexadecanoate (n-C16:0) | cytosol | 3.1.2.22 | WP_076420717.1 or WP_077339921.1 | -
Fatty-acid-CoA ligase (hexadecenoate transport via vectoral Co-A coupling) | ATP [cytosol] + Coenzyme A [cytosol] + H+ [periplasm] + Hexadecenoate (n-C16:1) [periplasm] → AMP [cytosol] + H+ [cytosol] + Hexadecenoyl-CoA (n-C16:1CoA) [cytosol] + Diphosphate [cytosol] | several | - | WP_077338293.1 | -
Fatty-acid-CoA thioesterase (hexadecenoate) | H2O + Hexadecenoyl-CoA (n-C16:1CoA) → Coenzyme A + H+ + Hexadecenoate (n-C16:1) | cytosol | - | WP_076420717.1 or WP_077339921.1 | -
Fatty-acid-CoA ligase (octadecanoate transport via vectoral Co-A coupling) | ATP [cytosol] + Coenzyme A [cytosol] + H+ [periplasm] + Octadecanoate (n-C18:0) [periplasm] → AMP [cytosol] + H+ [cytosol] + Diphosphate [cytosol] + Stearoyl-CoA (n-C18:0CoA) [cytosol] | several | - | WP_077338293.1 | -
Fatty-acid-CoA thioesterase (octadecanoate) | H2O + Stearoyl-CoA (n-C18:0CoA) → Coenzyme A + H+ + Octadecanoate (n-C18:0) | cytosol | 3.1.2.2 | WP_077339921.1 | -
Fatty-acid-CoA ligase (octadecenoate transport via vectoral Co-A coupling) | ATP [cytosol] + Coenzyme A [cytosol] + H+ [periplasm] + Octadecenoate (n-C18:1) [periplasm] → AMP [cytosol] + H+ [cytosol] + Octadecenoyl-CoA (n-C18:1CoA) [cytosol] + Diphosphate [cytosol] | several | - | WP_077338293.1 | -
Fatty-acid-CoA thioesterase (octadecenoate) | H2O + Octadecenoyl-CoA (n-C18:1CoA) → Coenzyme A + H+ + Octadecenoate (n-C18:1) | cytosol | - | WP_077339921.1 | -
Fatty-acid-CoA ligase (hexanoate transport via vectoral Co-A coupling) | ATP [cytosol] + Coenzyme A [cytosol] + H+ [periplasm] + Hexanoate (n-C6:0) [periplasm] → AMP [cytosol] + H+ [cytosol] + Hexanoyl-CoA (n-C6:0CoA) [cytosol] + Diphosphate [cytosol] | several | - | WP_077338293.1 | -
Fatty-acid-CoA thioesterase (hexanoate) | H2O + Hexanoyl-CoA (n-C6:0CoA) → Coenzyme A + H+ + Hexanoate (n-C6:0) | cytosol | - | WP_077339921.1 | -
Fatty-acid-CoA ligase (octanoate transport via vectoral Co-A coupling) | ATP [cytosol] + Coenzyme A [cytosol] + H+ [periplasm] + Octanoate (n-C8:0) [periplasm] → AMP [cytosol] + H+ [cytosol] + Octanoyl-CoA (n-C8:0CoA) [cytosol] + Diphosphate [cytosol] | several | - | WP_077338293.1 | -
Fatty-acid-CoA thioesterase (octanoate) | H2O + Octanoyl-CoA (n-C8:0CoA) → Coenzyme A + H+ + Octanoate (n-C8:0) | cytosol | - | WP_077339921.1 | -
Glucosamine-1-phosphate N-acetyltransferase | Acetyl-CoA + D-Glucosamine 1-phosphate → N-Acetyl-D-glucosamine 1-phosphate + Coenzyme A + H+ | cytosol | 2.3.1.157 | WP_077339687.1 or WP_077341394.1 | -
UDP-N-acetylglucosamine diphosphorylase | N-Acetyl-D-glucosamine 1-phosphate + H+ + UTP → Diphosphate + UDP-N-acetyl-D-glucosamine | cytosol | 2.7.7.23 | WP_077339687.1 or WP_077341394.1 | -
UDP-N-acetylglucosamine 1-carboxyvinyltransferase | Phosphoenolpyruvate + UDP-N-acetyl-D-glucosamine → Phosphate + UDP-N-acetyl-3-O-(1-carboxyvinyl)-D-glucosamine | cytosol | 2.5.1.7 | WP_077342720.1 | -
UDP-N-acetylenolpyruvoylglucosamine reductase | H+ + Nicotinamide adenine dinucleotide phosphate - reduced + UDP-N-acetyl-3-O-(1-carboxyvinyl)-D-glucosamine → Nicotinamide adenine dinucleotide phosphate + UDP-N-acetylmuramate | cytosol | 1.3.1.98 | WP_077338873.1 | -
UDP-N-acetylmuramoyl-L-alanine synthetase | L-Alanine + ATP + UDP-N-acetylmuramate → ADP + H+ + Phosphate + UDP-N-acetylmuramoyl-L-alanine | cytosol | 6.3.2.8 | WP_077339596.1 | -
UDP-N-acetylmuramoyl-L-alanyl-D-glutamate synthetase | ATP + D-Glutamate + UDP-N-acetylmuramoyl-L-alanine → ADP + H+ + Phosphate + UDP-N-acetylmuramoyl-L-alanyl-D-glutamate | cytosol | 6.3.2.9 | WP_077339469.1 | -
UDP-N-acetylmuramoyl-L-alanyl-D-glutamyl-meso-2,6-diaminopimelate synthetase | Meso-2,6-Diaminoheptanedioate + ATP + UDP-N-acetylmuramoyl-L-alanyl-D-glutamate → ADP + H+ + Phosphate + UDP-N-acetylmuramoyl-L-alanyl-D-gamma-glutamyl-meso-2,6-diaminopimelate | cytosol | 6.3.2.13 | WP_077339467.1 | -
Glucose-1-phosphate thymidylyltransferase | DTTP + D-Glucose 1-phosphate + H+ → DTDPglucose + Diphosphate | cytosol | 2.7.7.24 | WP_077338939.1 or WP_077339411.1 | -
DTDPglucose 4,6-dehydratase | DTDPglucose → DTDP-4-dehydro-6-deoxy-D-glucose + H2O | cytosol | 4.2.1.46 | WP_076416967.1 or WP_077338942.1 or WP_077339407.1 or WP_077341404.1 | -
DTDP-4-dehydrorhamnose 3,5-epimerase | DTDP-4-dehydro-6-deoxy-D-glucose → DTDP-4-dehydro-6-deoxy-L-mannose | cytosol | 5.1.3.13 | WP_077338940.1 or WP_077339409.1 | -
DTDP-4-dehydrorhamnose reductase | DTDP-4-dehydro-6-deoxy-L-mannose + H+ + Nicotinamide adenine dinucleotide phosphate - reduced → DTDP-L-rhamnose + Nicotinamide adenine dinucleotide phosphate | cytosol | 1.1.1.133 | WP_077338941.1 | -
UTP-glucose-1-phosphate uridylyltransferase (irreversible) | D-Glucose 1-phosphate + H+ + UTP → Diphosphate + UDPglucose | cytosol | 2.7.7.9 | WP_077339323.1 or WP_077339434.1 | -
UDPglucose 6-dehydrogenase | H2O + 2 Nicotinamide adenine dinucleotide + UDPglucose → 3 H+ + 2 Nicotinamide adenine dinucleotide - reduced + UDP-D-glucuronate | cytosol | 1.1.1.22 | WP_077342115.1 | -
Glutamine-fructose-6-phosphate transaminase | D-Fructose 6-phosphate + L-Glutamine → D-Glucosamine 6-phosphate + L-Glutamate | cytosol | 2.6.1.16 | WP_077339688.1 | -
Phosphoglucosamine mutase | D-Glucosamine 1-phosphate ⇌ D-Glucosamine 6-phosphate | cytosol | 5.4.2.10 | WP_077338380.1 or WP_077338629.1 | -
Glutamate racemase | D-Glutamate ⇌ L-Glutamate | cytosol | 5.1.1.3 | WP_077338365.1 | -
Myo-inositol 1-phosphatase | H2O + 1D-myo-Inositol 1-phosphate → Myo-Inositol + Phosphate | cytosol | 3.1.3.25 | WP_077340745.1 | -
Phospholipase A (phosphatidylglycerol) | H2O + 0.02 Phosphatidylglycerol (Ecoli) → H+ + 0.36 Hexadecanoate (n-C16:0) + 0.07 Hexadecenoate (n-C16:1) + 0.5 Octadecenoate (n-C18:1) + 0.02 Tetradecanoate (n-C14:0) + 0.05 Tetradecenoate (n-C14:1) + 0.02 Acyl-glycerophosphoglycerol (E.coli) | cytosol | - | WP_077339953.1 | -
Lysophospholipase L (acyl-glycerophosphoglycerol) | H2O + 0.02 Acyl-glycerophosphoglycerol (E.coli) → Glycerophosphoglycerol + H+ + 0.36 Hexadecanoate (n-C16:0) + 0.07 Hexadecenoate (n-C16:1) + 0.5 Octadecenoate (n-C18:1) + 0.02 Tetradecanoate (n-C14:0) + 0.05 Tetradecenoate (n-C14:1) | cytosol | - | WP_077338924.1 | -
Phosphlipase A (phosphatidylethanolamine) | H2O + 0.02 Phosphatidylethanolamine (ecoli) → H+ + 0.36 Hexadecanoate (n-C16:0) + 0.07 Hexadecenoate (n-C16:1) + 0.5 Octadecenoate (n-C18:1) + 0.02 Tetradecanoate (n-C14:0) + 0.05 Tetradecenoate (n-C14:1) + 0.02 Acyl-glycerophosphoethanolamine (E.coli) | cytosol | - | WP_077339953.1 | -
Lysophospholipase L (acyl-glycerophosphoethanolamine) | H2O + 0.02 Acyl-glycerophosphoethanolamine (E.coli) → Sn-Glycero-3-phosphoethanolamine + H+ + 0.36 Hexadecanoate (n-C16:0) + 0.07 Hexadecenoate (n-C16:1) + 0.5 Octadecenoate (n-C18:1) + 0.02 Tetradecanoate (n-C14:0) + 0.05 Tetradecenoate (n-C14:1) | cytosol | - | WP_077338924.1 | -
Undecaprenyl-diphosphatase | H2O + Undecaprenyl diphosphate → H+ + Phosphate + Undecaprenyl phosphate | cytosol | - | WP_077341313.1 | -
Undecaprenyl phosphate 4-amino-4-deoxy L-arabinose synthase | Undecaprenyl phosphate + Uridine 5''-diphospho-{beta}-4-deoxy-4-amino-L-arabinose → Undecaprenyl phosphate-4-amino-4-deoxy-L-arabinose + UDP | cytosol | - | - | -
Undecaprenyl-diphosphatase (periplasm) | H2O + Undecaprenyl diphosphate → H+ + Phosphate + Undecaprenyl phosphate | extracellular space | - | WP_077341313.1 | -
GDP-mannose phyrophosphatase | GDP-D-mannose + H2O → GMP + 2 H+ + D-Mannose 1-phosphate | cytosol | 3.6.1.21 | - | -
Mannose-1-phosphate guanylyltransferase (GDP) | GDP + H+ + D-Mannose 1-phosphate → GDP-D-mannose + Phosphate | cytosol | 2.7.7.22 | WP_077339323.1 or WP_077342099.1 | -

Genes: WP_076419921.1, WP_077337970.1, WP_077337816.1, WP_077341979.1, WP_077342834.1, WP_077338479.1, WP_077338720.1, WP_077338721.1, WP_077339572.1, WP_077341520.1, WP_077342832.1, WP_076417854.1, WP_077338729.1, WP_077339472.1, WP_077339921.1, WP_076420717.1, WP_077338293.1, WP_077339687.1, WP_077341394.1, WP_077338939.1, WP_077339411.1, WP_077339323.1, WP_077339434.1, WP_077339688.1, WP_077338365.1, WP_077338924.1, WP_077342099.1, WP_077340745.1, WP_076418508.1, WP_077338380.1, WP_077338629.1, WP_077339953.1, WP_077338940.1, WP_077339409.1, WP_077338941.1, WP_076416967.1, WP_077338942.1, WP_077339407.1, WP_077341404.1, WP_077339467.1, WP_077342720.1, WP_077339471.1, WP_077339469.1, WP_077339596.1, WP_077338873.1, WP_077341313.1, WP_077342115.1, WP_077339468.1